Propanoyl-CoA degradation in Manganibacter manganicus

Class: Metabolic intermediate metabolism. Proteins placed by automatic annotation (unreviewed entries).

Sub-pathway: succinyl-CoA from propanoyl-CoA
Step 1 of 3: propionyl-CoA carboxylase (EC 6.4.1.3). Genes: BFN67_02620 (A0A1V8RS43)
  propanoyl-CoA + hydrogencarbonate + ATP = (S)-methylmalonyl-CoA + ADP + phosphate + H(+) [RHEA:23720]
